A KEGG organism pathway
Organism: Pseudorca crassidens (false killer whale)
The steps and any description are KEGG's general ones. This genome's genes are matched to them by orthology.
Only part of this genome's gene assignments is listed here.

Reactions
Capecitabine (JAN/USP/INN) => 5'-Deoxy-5-fluorocytidine. Capecitabine + H2O <=> 5'-Deoxy-5-fluorocytidine + 1-Pentanol + CO2 (R08220, EC 3.1.1.1). Catalysed by carboxylesterase 1: LOC137214455 (137214455).
5'-Deoxy-5-fluorocytidine => Doxifluridine (JP19/INN). 5'-Deoxy-5-fluorocytidine + H2O <=> 5'-Deoxy-5-fluorouridine + Ammonia (R08221, EC 3.5.4.5). Catalysed by cytidine deaminase: CDA (137216754).
Fluorouracil (JP19/USP/INN) <=> 5-Fluorouridine. 5-FU + alpha-D-Ribose 1-phosphate <=> 5-Fluorouridine + Orthophosphate (R08229, EC 2.4.2.3). Catalysed by uridine phosphorylase: UPP2 (137226625), UPP1 (137228771).
5-Fluorouridine => 5-Fluorouridine monophosphate. 5-Fluorouridine + ATP <=> 5-Fluorouridine monophosphate + ADP (R08232, EC 2.7.1.48). Catalysed by uridine kinase: UCKL1 (137208209), UCK2 (137219631), UCK1 (137227323).
5-Fluorouridine diphosphate => 5-Fluorodeoxyuridine diphosphate. 5-Fluorodeoxyuridine diphosphate + Thioredoxin disulfide + H2O <=> 5-Fluorouridine diphosphate + Thioredoxin (R11893, EC 1.17.4.1). Catalysed by ribonucleoside-diphosphate reductase subunit M2: RRM2 (137205470), RRM2B (137210014).
Mercaptopurine (INN) => 6-Thiourate. 6-Mercaptopurine + 2 H2O + 2 Oxygen <=> 6-Thiourate + 2 Hydrogen peroxide (R08235, EC 1.17.3.2). Catalysed by xanthine dehydrogenase/oxidase: XDH (137205308).
Mercaptopurine (INN) => 6-Methylmercaptopurine. 6-Mercaptopurine + S-Adenosyl-L-methionine <=> 6-Methylmercaptopurine + S-Adenosyl-L-homocysteine (R08236, EC 2.1.1.67). Catalysed by thiopurine S-methyltransferase: TPMT (137231606).
6-Methylmercaptopurine => 6-Methylthiopurine 5'-monophosphate ribonucleotide. 6-Methylmercaptopurine + 5-Phospho-alpha-D-ribose 1-diphosphate <=> 6-Methylthiopurine 5'-monophosphate ribonucleotide + Diphosphate (R08238, EC 2.4.2.8). Catalysed by hypoxanthine phosphoribosyltransferase: HPRT1 (137216357).
Mercaptopurine (INN) => 6-Thioinosine-5'-monophosphate. 6-Mercaptopurine + 5-Phospho-alpha-D-ribose 1-diphosphate <=> 6-Thioinosine-5'-monophosphate + Diphosphate (R08237, EC 2.4.2.8). Catalysed by hypoxanthine phosphoribosyltransferase: HPRT1.
6-Thioinosine-5'-monophosphate => 6-Methylthiopurine 5'-monophosphate ribonucleotide. 6-Thioinosine-5'-monophosphate + S-Adenosyl-L-methionine <=> 6-Methylthiopurine 5'-monophosphate ribonucleotide + S-Adenosyl-L-homocysteine (R08239, EC 2.1.1.67). Catalysed by thiopurine S-methyltransferase: TPMT.
6-Thioxanthine 5'-monophosphate => 6-Thioguanosine monophosphate. 6-Thioxanthine 5'-monophosphate + ATP + L-Glutamine + H2O <=> 6-Thioguanosine monophosphate + AMP + Diphosphate + L-Glutamate (R08244, EC 6.3.5.2). Catalysed by GMP synthase (glutamine-hydrolysing): GMPS (137224836).
6-Thioguanosine monophosphate => 6-Methylthioguanosine monophosphate. 6-Thioguanosine monophosphate + S-Adenosyl-L-methionine <=> 6-Methylthioguanosine monophosphate + S-Adenosyl-L-homocysteine (R08246, EC 2.1.1.67). Catalysed by thiopurine S-methyltransferase: TPMT.
Tioguanine (INN) => 6-Thioguanosine monophosphate. Thioguanine + 5-Phospho-alpha-D-ribose 1-diphosphate <=> 6-Thioguanosine monophosphate + Diphosphate (R08245, EC 2.4.2.8). Catalysed by hypoxanthine phosphoribosyltransferase: HPRT1.
Isoniazid (JP19/USP/INN) => N-Acetylisoniazid. Acetyl-CoA + Isoniazid <=> CoA + N-Acetylisoniazid (R08248, EC 2.3.1.5). Catalysed by arylamine N-acetyltransferase: LOC137216156 (137216156).
N-Acetylisoniazid => Isonicotinic acid + Acetylhydrazine. N-Acetylisoniazid + H2O <=> Acetylhydrazine + Isonicotinic acid (R08249, EC 3.1.1.1). Catalysed by carboxylesterase 1: LOC137214455.
Acetylhydrazine => N,N'-Diacetylhydrazine. Acetyl-CoA + Acetylhydrazine <=> CoA + N,N'-Diacetylhydrazine (R08250, EC 2.3.1.5). Catalysed by arylamine N-acetyltransferase: LOC137216156.
Hydrazine => Acetylhydrazine. Acetyl-CoA + Hydrazine <=> CoA + Acetylhydrazine (R11902, EC 2.3.1.5). Catalysed by arylamine N-acetyltransferase: LOC137216156.
Isoniazid (JP19/USP/INN) => Hydrazine + Isonicotinic acid. Isoniazid + H2O <=> Isonicotinic acid + Hydrazine (R08251, EC 3.1.1.1). Catalysed by carboxylesterase 1: LOC137214455.
Irinotecan (INN) => SN-38. Irinotecan + H2O <=> SN-38 + 1,4'-Bipiperidine-1'-carboxylic acid (R08255, EC 3.1.1.1). Catalysed by carboxylesterase 1: LOC137214455.
NPC => SN-38. NPC + H2O <=> SN-38 + 4-Amino-1-piperidinecarboxylic acid (R08258, EC 3.1.1.1). Catalysed by carboxylesterase 1: LOC137214455.

This pathway is Drug metabolism - other enzymes - Pseudorca crassidens (false killer whale).
KEGG pathway pcrs00983
Class: Metabolism > Xenobiotics biodegradation and metabolism
